A KEGG organism pathway
Organism: Chenggangzhangella methanolivorans (Prokaryotes > Bacteria > Alphaproteobacteria > Chenggangzhangella)
Derived from the reference map by orthology, which does not show that the pathway is active here.
Only part of this genome's gene assignments is listed here.

## Reaction sequence 1
1. Pyruvate + Thiamin diphosphate => 2-(alpha-Hydroxyethyl)thiamine diphosphate. Pyruvate + Thiamin diphosphate <=> 2-(alpha-Hydroxyethyl)thiamine diphosphate + CO2 (R00014, EC 1.2.4.1). Catalysed by pyruvate dehydrogenase E1 component subunit alpha: pdhA (K6K41_26775); pyruvate dehydrogenase E1 component subunit beta: K6K41_26770; pyruvate dehydrogenase E1 component: aceE (K6K41_18950).
2. 2-(alpha-Hydroxyethyl)thiamine diphosphate + Enzyme N6-(lipoyl)lysine <=> [Dihydrolipoyllysine-residue acetyltransferase] S-acetyldihydrolipoyllysine + Thiamin diphosphate (R03270, EC 1.2.4.1). Catalysed by pyruvate dehydrogenase E1 component subunit alpha: pdhA; pyruvate dehydrogenase E1 component subunit beta: K6K41_26770; pyruvate dehydrogenase E1 component: aceE.
3. [Dihydrolipoyllysine-residue acetyltransferase] S-acetyldihydrolipoyllysine <=> Acetyl-CoA + Enzyme N6-(dihydrolipoyl)lysine. Acetyl-CoA + Enzyme N6-(dihydrolipoyl)lysine <=> CoA + [Dihydrolipoyllysine-residue acetyltransferase] S-acetyldihydrolipoyllysine (R02569, EC 2.3.1.12). Catalysed by pyruvate dehydrogenase E2 component (dihydrolipoyllysine-residue acetyltransferase): K6K41_18955, K6K41_26755.
Alternative to steps 1-3: Pyruvate => Acetyl-CoA. Pyruvate + CoA + NAD+ <=> Acetyl-CoA + CO2 + NADH + H+ (R00209, EC 1.2.1.104). Catalysed by pyruvate dehydrogenase E1 component subunit alpha: pdhA; pyruvate dehydrogenase E1 component subunit beta: K6K41_26770; pyruvate dehydrogenase E1 component: aceE; dihydrolipoyl dehydrogenase: lpdA (K6K41_18960), lpdA (K6K41_26740); pyruvate dehydrogenase E2 component (dihydrolipoyllysine-residue acetyltransferase): K6K41_18955, K6K41_26755.
4. Enzyme N6-(dihydrolipoyl)lysine <=> Enzyme N6-(lipoyl)lysine. Enzyme N6-(dihydrolipoyl)lysine + NAD+ <=> Enzyme N6-(lipoyl)lysine + NADH + H+ (R07618, EC 1.8.1.4). Catalysed by dihydrolipoyl dehydrogenase: lpdA.

## Reaction sequence 2 (genes listed for only part of it)
1. Acetyl-CoA + Oxaloacetate <=> Citrate. Citrate + CoA <=> Acetyl-CoA + H2O + Oxaloacetate (R00351, EC 2.3.3.1). Catalysed by citrate synthase: gltA (K6K41_22280).
2. Citrate <=> Isocitrate. Reaction R01325 then R01900 or R01324.
3. Isocitrate => 2-Oxoglutarate. Isocitrate + NADP+ <=> Oxalosuccinate + NADPH + H+ (R01899, EC 1.1.1.42). Catalysed by isocitrate dehydrogenase: K6K41_04935. Then: Oxalosuccinate <=> 2-Oxoglutarate + CO2 (R00268, EC 1.1.1.42). Catalysed by isocitrate dehydrogenase: K6K41_04935. Alternatively: Isocitrate + NADP+ <=> 2-Oxoglutarate + CO2 + NADPH + H+ (R00267, EC 1.1.1.42). Catalysed by isocitrate dehydrogenase: K6K41_04935.
4. 2-Oxoglutarate + Enzyme N6-(lipoyl)lysine => [Dihydrolipoyllysine-residue succinyltransferase] S-succinyldihydrolipoyllysine. 2-Oxoglutarate + Thiamin diphosphate <=> 3-Carboxy-1-hydroxypropyl-ThPP + CO2 (R00621, EC 1.2.4.2). Catalysed by 2-oxoglutarate dehydrogenase E1 component: K6K41_14880. Then: 3-Carboxy-1-hydroxypropyl-ThPP + Enzyme N6-(lipoyl)lysine <=> [Dihydrolipoyllysine-residue succinyltransferase] S-succinyldihydrolipoyllysine + Thiamin diphosphate (R03316, EC 1.2.4.2). Catalysed by 2-oxoglutarate dehydrogenase E1 component: K6K41_14880. Alternatively: 2-Oxoglutarate + Enzyme N6-(lipoyl)lysine <=> [Dihydrolipoyllysine-residue succinyltransferase] S-succinyldihydrolipoyllysine + CO2 (R01700, EC 1.2.4.2). Catalysed by 2-oxoglutarate dehydrogenase E1 component: K6K41_14880.
5. [Dihydrolipoyllysine-residue succinyltransferase] S-succinyldihydrolipoyllysine <=> Succinyl-CoA + Enzyme N6-(dihydrolipoyl)lysine. Reaction R02570.
6. Enzyme N6-(dihydrolipoyl)lysine <=> Enzyme N6-(lipoyl)lysine. Reaction R07618 (lpdA), as in step 4 of reaction sequence 1.
7. Succinyl-CoA <=> Succinate. ATP + Succinate + CoA <=> ADP + Orthophosphate + Succinyl-CoA (R00405, EC 6.2.1.5). Catalysed by succinyl-CoA synthetase alpha subunit: sucD (K6K41_14875), sucD (K6K41_25335); succinyl-CoA synthetase beta subunit: K6K41_25330.
8. Succinate <=> Fumarate. Quinone + Succinate <=> Hydroquinone + Fumarate (R02164, EC 1.3.5.1). Catalysed by succinate dehydrogenase flavoprotein subunit: sdhA (K6K41_13760); succinate dehydrogenase iron-sulfur subunit: K6K41_13750; succinate dehydrogenase cytochrome b subunit: sdhC (K6K41_13770); succinate dehydrogenase membrane anchor subunit: sdhD (K6K41_13765).
9. Fumarate <=> (S)-Malate. (S)-Malate <=> Fumarate + H2O (R01082, EC 4.2.1.2). Catalysed by fumarate hydratase, class I: K6K41_03690.
10. (S)-Malate => Oxaloacetate. (S)-Malate + Quinone <=> Oxaloacetate + Hydroquinone (R00361, EC 1.1.5.4). Catalysed by malate dehydrogenase (quinone): mqo (K6K41_23750).

## Further reactions
Oxaloacetate => Phosphoenolpyruvate. ATP + Oxaloacetate <=> ADP + Phosphoenolpyruvate + CO2 (R00341, EC 4.1.1.49). Catalysed by phosphoenolpyruvate carboxykinase (ATP): K6K41_06640.

The pathway described above: Citrate cycle (TCA cycle) - Chenggangzhangella methanolivorans
KEGG pathway cmet00020
Class: Metabolism > Carbohydrate metabolism

## Modules complete in this genome
Pyruvate oxidation, pyruvate => acetyl-CoA (M00307)
